# Protein modification > phosphorylation > protein kinase (NEK)

Organism: Spirodela polyrhiza
Source: MapMan bin assignment (MapMan store resource 545)

Genes assigned to this bin (4):
spipo12g0034100, spipo13g0006100, spipo24g0026200, spipo2g0017100

Identifier: 18.4.14
Parent bin: Protein modification > phosphorylation
